Pathway: Sphingolipid metabolism - Chryseobacterium carnipullorum
KEGG pathway ccau00600
Organism: Chryseobacterium carnipullorum (Prokaryotes > Bacteria > Bacteroidota > Chryseobacterium)
Derived from the reference map by orthology, which does not show that the pathway is active here.
Class: Metabolism > Lipid metabolism

## Reactions
* Glucosylceramide => N-Acylsphingosine. Glucosylceramide + H2O <=> D-Glucose + N-Acylsphingosine (R01498, EC 3.2.1.45). Catalysed by glucosylceramidase: EG346_20750, EG346_20765.
* Gangliotriaosylceramide-II3 sulfate => Lactosylceramide sulfate. Gangliotriaosylceramide-II3 sulfate + H2O <=> Lactosylceramide sulfate + N-Acetyl-D-galactosamine (R12963, EC 3.2.1.52). Catalysed by hexosaminidase: EG346_23260.
* Globoside => alpha-D-Galactosyl-(1->4)-beta-D-galactosyl-(1->4)-beta-D-glucosyl-(1<->1)-ceramide. alpha-D-Galactosyl-(1->4)-beta-D-galactosyl-(1->4)-beta-D-glucosyl-(1<->1)-ceramide + N-Acetyl-D-galactosamine <=> Globoside + H2O (R04184, EC 3.2.1.52). Catalysed by hexosaminidase: EG346_23260.
* N-Acetyl-D-galactosaminyl-(N-acetylneuraminyl)-D-galactosyl-D-glucosylceramide => GM3. N-Acetyl-D-galactosaminyl-(N-acetylneuraminyl)-D-galactosyl-D-glucosylceramide + H2O <=> GM3 + N-Acetyl-D-galactosamine (R04586, EC 3.2.1.52). Catalysed by hexosaminidase: EG346_23260.
* GA2 => Lactosylceramide. GA2 + H2O <=> Lactosylceramide + N-Acetyl-D-galactosamine (R03492, EC 3.2.1.52). Catalysed by hexosaminidase: EG346_23260.
* D-Glucosylsphingosine => Sphingosine. D-Glucosylsphingosine + H2O <=> D-Glucose + Sphingosine (R13178, EC 3.2.1.45). Catalysed by glucosylceramidase: EG346_20750, EG346_20765.
